Organism: Trabulsiella guamensis ATCC 49490
Category: Metabolite Pathway / Metabolic
Propagated by homology from SMP0000774

## Reactions among these elements
1. Chorismate => isochorismate; catalyst: Isochorismate synthase
2. Water + isochorismate => Pyruvic acid + (2S,3S)-2,3-dihydroxy-2,3-dihydrobenzoate; catalyst: isochorismatase
3. (2S,3S)-2,3-dihydroxy-2,3-dihydrobenzoate + NAD => 2-Pyrocatechuic acid + NADH + Hydrogen Ion; catalyst: 2,3-dihydro-2,3-dihydroxybenzoate dehydrogenase

## Proteins
2,3-dihydro-2,3-dihydroxybenzoate dehydrogenase; Isochorismatase; Isochorismate synthase

## Genes in the diagram
sufI, entA, entB, menF

## Compounds and other labels in the diagram
(2S,3S)-2,3-dihydroxy-2,3-dihydrobenzoate; 2-Carboxymuconate; 2-Pyrocatechuic acid; Chorismate; Hydrogen Ion; isochorismate; NAD; NADH; Oxygen; Protein; Pyruvic acid; Water

## Summary
2,3-Dihydroxybenzoate, also known as 2-pyrochatechuic acid or hypogallic acid, is a phenol compound found in bacteria that can be a component of siderophores. These are compounds that strongly bind iron molecules and allow them to be taken up and used by the bacteria in cases of iron scarcity. An example of a siderophore in E. coli is enterobactin, which can be produced from 2,3-dihydroxybenzoate as part of the enterobactin biosynthesis pathway. In this pathway, chorismate, which is the product of the chorismate biosynthesis pathway, is converted to isochorismate in a reaction catalyzed by isochorismate synthase. Following this, a water molecule is added to isochorismate by isochorismatase, which then removes a pyruvic acid molecule as a byproduct, and forms (2S, 3S)-2,3-dihydroxy-2,3-dihydrobenzoate. Finally, 2,3-dihydro-2,3-dihydroxybenzoate dehydrogenase catalyzes the dehydrogenation of (2S, 3S)-2,3-dihydroxy-2,3-dihydrobenzoate into 2-pyrocatechuric acid (2,3-dihydroxybenzoate), using NAD as a cofactor. 2-Pyrocatechuric acid can then be used as a part of the enterobactin biosynthesis pathway, or it can be converted to 2-carboxymuconate by blue copper oxidase cueO.

Pathway: 2,3-Dihydroxybenzoate Biosynthesis (SMP0364881, PW370737)